One subsystem of EMBL GEMs Desemzia incerta DSM 20581, a genome-scale metabolic model of Desemzia incerta DSM 20581: 11 reactions and 12 genes.
The model file names no subsystems; reactions are grouped by the subsystem or pathway that their identifiers have in BiGG, VMH, KEGG or MetaCyc, so a group may be only a fragment of its pathway.

- L-Aspartate 4-semialdehyde + NADP+ + Phosphate <=> 4-Phospho-L-aspartate + H+ + NADPH in the cytosol. Aspartate-semialdehyde dehydrogenase (EC 1.2.1.11), encoded by WP_092480197.1.
- L-Aspartate + ATP <=> 4-Phospho-L-aspartate + ADP in the cytosol. Aspartate kinase (EC 2.7.2.4), encoded by WP_092479382.1.
- L-Allo-threonine + NADP+ <=> L-2-Amino-3-oxobutanoate + H+ + NADPH in the cytosol. L-allo-threonine dehydrogenase (EC 1.1.1.381), encoded by WP_092481181.1.
- L-Aspartate 4-semialdehyde + Pyruvate => 2,3-Dihydrodipicolinate + H+ + 2 H2O in the cytosol. Dihydrodipicolinate synthase, encoded by WP_092480196.1.
- 2,3-Dihydrodipicolinate + H+ + NADPH => NADP+ + 2,3,4,5-Tetrahydrodipicolinate in the cytosol. Dihydrodipicolinate reductase (NADPH) (EC 1.3.1.26), encoded by WP_092480101.1.
- H2O + Succinyl-CoA + 2,3,4,5-Tetrahydrodipicolinate => CoA + N-Succinyl-2-L-amino-6-oxoheptanedioate in the cytosol. Tetrahydrodipicolinate succinylase (EC 2.3.1.117), encoded by WP_092480367.1.
- 2-Oxoglutarate + N-Succinyl-LL-2,6-diaminoheptanedioate <=> L-Glutamate + N-Succinyl-2-L-amino-6-oxoheptanedioate in the cytosol. Succinyldiaminopimelate transaminase (EC 2.6.1.17), no gene assigned.
- H2O + N-Succinyl-LL-2,6-diaminoheptanedioate => LL-2,6-Diaminoheptanedioate + Succinate in the cytosol. Succinyl-diaminopimelate desuccinylase (EC 3.5.1.18), encoded by WP_092479859.1 or WP_092480288.1 or WP_092480804.1.
- LL-2,6-Diaminoheptanedioate <=> Meso-2,6-Diaminoheptanedioate in the cytosol. Diaminopimelate epimerase (EC 5.1.1.7), encoded by WP_092480366.1.
- Meso-2,6-Diaminoheptanedioate + H+ => CO2 + L-Lysine in the cytosol. Diaminopimelate decarboxylase (EC 4.1.1.20), encoded by WP_092480207.1.
- H+ + L-Lysine => 1,5-Diaminopentane + CO2 in the cytosol. Lysine decarboxylase (EC 4.1.1.18), encoded by WP_092481105.1.

Subsystem: Threonine and Lysine Metabolism